Lipoprotein biosynthesis (N-acyl transfer) in Alkalispirochaeta americana

Class: Protein modification. Proteins placed by automatic annotation (unreviewed entries).

Member: apolipoprotein N-acyltransferase (EC 2.3.1.269). Genes: lnt (SAMN05920897_10775, A0A1N6RZJ8), lnt (SAMN05920897_11669, A0A1N6W390), lnt (SAMN05920897_11675, A0A1N6W426)
  N-terminal S-1,2-diacyl-sn-glyceryl-L-cysteinyl-[lipoprotein] + a glycerophospholipid = N-acyl-S-1,2-diacyl-sn-glyceryl-L-cysteinyl-[lipoprotein] + a 2-acyl-sn-glycero-3-phospholipid + H(+) [RHEA:48228]
